EMBL GEMs Aureimonas frigidaquae JCM 14755: Methylglyoxal Metabolism
Organism: Aureimonas frigidaquae JCM 14755
7 reactions and 8 genes.
The model file names no subsystems; reactions are grouped by the subsystem or pathway that their identifiers have in BiGG, VMH, KEGG or MetaCyc, so a group may be only a fragment of its pathway.

1. Methylglyoxal synthase, EC 4.2.3.3
   Dihydroxyacetone phosphate -> Methylglyoxal + Phosphate  (cytosol)
   Genes: WP_062227385.1 (can also be spontaneous)

2. Aldose reductase (methylglyoxal), EC 1.1.1.-
   H+ + Methylglyoxal + Nicotinamide adenine dinucleotide phosphate - reduced -> Acetol + Nicotinamide adenine dinucleotide phosphate  (cytosol)
   Genes: WP_062227893.1 or WP_062227896.1 or WP_062228364.1

3. D-Lactaldehyde:NAD+ 1-oxidoreductase, EC 1.1.1.79
   H+ + Methylglyoxal + Nicotinamide adenine dinucleotide - reduced -> D-Lactaldehyde + Nicotinamide adenine dinucleotide  (cytosol)
   Genes: WP_062228022.1

4. Lacaldehyde reductase (R-propane-1,2-diol forming), EC 1.1.1.77
   H+ + D-Lactaldehyde + Nicotinamide adenine dinucleotide - reduced <-> (R)-Propane-1,2-diol + Nicotinamide adenine dinucleotide  (cytosol)

5. L-Lactaldehyde:NADP+ 1-oxidoreductase, EC 1.2.1.49
   H+ + Methylglyoxal + Nicotinamide adenine dinucleotide phosphate - reduced -> L-Lactaldehyde + Nicotinamide adenine dinucleotide phosphate  (cytosol)
   Genes: WP_062226436.1

6. Lactoylglutathione lyase, EC 4.4.1.5
   Reduced glutathione + Methylglyoxal -> (R)-S-Lactoylglutathione  (cytosol)
   Genes: WP_062227852.1

7. Hydroxyacylglutathione hydrolase, EC 3.1.2.6
   H2O + (R)-S-Lactoylglutathione -> Reduced glutathione + H+ + D-Lactate  (cytosol)
   Genes: WP_062229417.1

Genes: WP_062227893.1, WP_062227896.1, WP_062228364.1, WP_062229417.1, WP_062228022.1, WP_062226436.1, WP_062227852.1, WP_062227385.1